One subsystem of EMBL GEMs Actinoplanes regularis DSM 43151, a genome-scale metabolic model of Actinoplanes regularis DSM 43151: 5 reactions and 10 genes.
The model file names no subsystems; reactions are grouped by the subsystem or pathway that their identifiers have in BiGG, VMH, KEGG or MetaCyc, so a group may be only a fragment of its pathway.

- Menaquinone 8 [cytosol] + Succinate [cytosol] + 2 H+ [periplasm] => Fumarate [cytosol] + 2 H+ [cytosol] + Menaquinol 8 [cytosol]. Fumarate reductase / succinate dehydrogenase (irreversible) (periplasmic, membrane potential dissipating), encoded by WP_089292327.1 and WP_089292328.1 and WP_089292329.1.
- H+ + NADPH + Succinic semialdehyde <=> Gamma-hydroxybutyrate + NADP+ in the cytosol. Gamma-hydroxybutyrate dehydrogenase (NADPH) (EC 1.1.1.-, 1.1.1.), encoded by WP_089294608.1.
- Butanoyl-CoA <=> Isobutyryl-CoA in the cytosol. Isobutyryl-CoA mutase (EC 5.4.99.13), encoded by WP_089293198.1 and WP_089294012.1.
- Myo-Inositol + NAD+ => H+ + NADH + 2-Inosose in the cytosol. Inositol 2-dehydrogenase (EC 1.1.1.18), encoded by WP_089291641.1 or WP_089294794.1 or WP_089297200.1.
- ATP + Phosphate + Pyruvate => AMP + H+ + Phosphoenolpyruvate + Diphosphate in the cytosol. Pyruvate,phosphate dikinase. (EC 2.7.9.1), encoded by WP_089294625.1.

Subsystem: Central Metabolism